# Chromatin organisation > DNA methylation

Organism: Musa acuminata
Source: MapMan bin assignment (PLAZA 5.0)

Chromatin organisation > DNA methylation > RNA-directed DNA methylation (RdDM) pathway (42):
Ma03_g25180, Ma09_g05060, Ma04_g20570, Ma04_g13240, Ma06_g06110, Ma10_g31290, Ma08_g34030, Ma04_g05040, Ma07_g17400, Ma10_g26160, Ma04_g18890, Ma08_g24680, Ma04_g35770, Ma09_g25680, Ma09_g07980, Ma04_g18930, Ma07_g23710, Ma05_g29990, Ma09_g28460, Ma06_g35230, Ma05_g31430, Ma10_g16240, Ma02_g20480, Ma03_g18260, Ma07_g10920,
Ma01_g14740, Ma02_g16930, Ma08_g01700, Ma09_g03330, Ma11_g09510, Ma07_g10930, Ma03_g06730, Ma11_g23860, Ma05_g10650, Ma01_g09870, Ma09_g23130, Ma04_g10440, Ma04_g05230, Ma11_g20180, Ma10_g19300, Ma10_g28100, Ma05_g13040

Chromatin organisation > DNA methylation > RNA-independent DNA methylation (15):
Ma01_g07390, Ma06_g18750, Ma04_g11320, Ma02_g23590, Ma07_g00420, Ma04_g29050, Ma03_g28680, Ma11_g08440, Ma10_g28360, Ma06_g21010, Ma05_g18370, Ma09_g01060, Ma10_g04070, Ma07_g24050, Ma03_g27290

Chromatin organisation > DNA methylation > ROS1-mediated DNA demethylation (9):
Ma03_g24450, Ma03_g23980, Ma03_g13530, Ma10_g11430, Ma10_g15530, Ma06_g27230, Ma11_g13470, Ma04_g00660, Ma01_g08980

Chromatin organisation > DNA methylation > cytosine methylation reader activities (7):
Ma01_g18710, Ma02_g14700, Ma03_g05330, Ma04_g37940, Ma07_g01330, Ma08_g05810, Ma09_g13550

Identifier: 12.5
Parent bin: Chromatin organisation
Child terms with annotated genes: Chromatin organisation > DNA methylation > RNA-directed DNA methylation (RdDM) pathway (42); Chromatin organisation > DNA methylation > RNA-independent DNA methylation (15); Chromatin organisation > DNA methylation > ROS1-mediated DNA demethylation (9); Chromatin organisation > DNA methylation > cytosine methylation reader activities (7)
